D-glycero-D-manno-heptose 7-phosphate biosynthesis in Azospirillum griseum

Class: Carbohydrate biosynthesis. Proteins placed by automatic annotation (unreviewed entries).

Sub-pathway: D-glycero-alpha-D-manno-heptose 7-phosphate and D-glycero-beta-D-manno-heptose 7-phosphate from sedoheptulose 7-phosphate
Step 1 of 1: D-sedoheptulose-7-phosphate isomerase (EC 5.3.1.28). Genes: gmhA (EJ903_23035, A0A431VB55)
  2 D-sedoheptulose 7-phosphate = D-glycero-alpha-D-manno-heptose 7-phosphate + D-glycero-beta-D-manno-heptose 7-phosphate [RHEA:27489]
